Polypeptide chain elongation in Thermostaphylospora chromogena

Class: Protein biosynthesis. Proteins placed by automatic annotation (unreviewed entries).

Other members. Genes: efp (SAMN04489764_3472, A0A1H1GAP8)
